A KEGG organism pathway
Organism: Francisella halioticida (Prokaryotes > Bacteria > other Gammaproteobacteria > Francisella)
The steps and any description are KEGG's general ones. This genome's genes are matched to them by orthology.

## Reaction sequence 1 (genes listed for only part of it)
1. Pyruvate => (R)-2-Methylmalate. Reaction R07399. No gene is listed for this step.
2. (R)-2-Methylmalate <=> 2-Methylmaleate. (R)-2-Methylmalate <=> 2-Methylmaleate + H2O (R03896, EC 4.2.1.35). Catalysed by 3-isopropylmalate/(R)-2-methylmalate dehydratase large subunit: leuC (CDV26_00610); 3-isopropylmalate/(R)-2-methylmalate dehydratase small subunit: leuD (CDV26_00605).
3. 2-Methylmaleate <=> D-erythro-3-Methylmalate. 2-Methylmaleate + H2O <=> D-erythro-3-Methylmalate (R03898, EC 4.2.1.35). Catalysed by 3-isopropylmalate/(R)-2-methylmalate dehydratase large subunit: leuC; 3-isopropylmalate/(R)-2-methylmalate dehydratase small subunit: leuD.
4. D-erythro-3-Methylmalate <=> 2-Oxobutanoate. 2-Oxobutanoate + CO2 + NADH + H+ <=> D-erythro-3-Methylmalate + NAD+ (R00994, EC 1.1.1.85). Catalysed by 3-isopropylmalate dehydrogenase: leuB (CDV26_00600).

## Further reactions
  Pyruvate => (S)-2-Acetolactate. (S)-2-Acetolactate + CO2 <=> 2 Pyruvate (R00226, EC 2.2.1.6). Catalysed by acetolactate synthase I/II/III large subunit: ilvB (CDV26_07080); acetolactate synthase I/III small subunit: CDV26_07075.
  (S)-2-Acetolactate => (R)-Acetoin. (S)-2-Acetolactate <=> (R)-Acetoin + CO2 (R02948, EC 4.1.1.5). Catalysed by acetolactate decarboxylase: CDV26_03120.
  Itaconate <=> Itaconyl-CoA. ATP + Itaconate + CoA <=> ADP + Orthophosphate + Itaconyl-CoA (R02404, EC 6.2.1.5). Catalysed by succinyl-CoA synthetase alpha subunit: CDV26_06680; succinyl-CoA synthetase beta subunit: CDV26_06675.

## Compounds on the reference map, across all species
Pyruvate; Acetyl-CoA; L-Glutamate; 2-Oxoglutarate; Acetate; Glyoxylate; Propanoyl-CoA; 2-Oxobutanoate; cis-Aconitate; Itaconate; Itaconyl-CoA; 4-Methylene-L-glutamate; (R)-Acetoin; (3S)-Citramalyl-CoA; 4-Methylene-L-glutamine; Mesaconate; 2-Methylmaleate; trans-Aconitate; (R)-2-Methylmalate; (S)-2-Methylmalate; 2-Hydroxyglutarate; Propanoyl phosphate; L-threo-3-Methylaspartate; (S)-2-Acetolactate; L-erythro-3-Methylmalyl-CoA; 2-Methylfumaryl-CoA; L-threo-3-Methylmalate; Methyloxaloacetate; D-threo-3-Methylmalate; D-erythro-3-Methylmalate; Parapyruvate; 4-Hydroxy-4-methylglutamate; 4-Methylene-2-oxoglutarate; 4-Methyl-L-glutamate; 2-Hydroxyparaconate

Name of this pathway: C5-Branched dibasic acid metabolism - Francisella halioticida
KEGG pathway fha00660
Class: Metabolism > Carbohydrate metabolism

## Related pathways
  Glycolysis / Gluconeogenesis; Citrate cycle (TCA cycle); Alanine, aspartate and glutamate metabolism; Valine, leucine and isoleucine biosynthesis; Pyruvate metabolism; Propanoate metabolism; Nicotinate and nicotinamide metabolism
